PlantSEED subsystem: Sulfur metabolism

Organism: Sorghum bicolor. PlantSEED functional roles with their genes and reactions; genes were assigned by protein similarity to curated Arabidopsis enzymes.

3'(2'),5'-bisphosphate nucleotidase (EC 3.1.3.7)
  genes: Sobic.008G062300, Sobic.008G062400
  H2O + Adenosine 3-5-bisphosphate <=> Phosphate + AMP
Sulfate adenylyltransferase (EC 2.7.7.4)
  genes: Sobic.001G094300, Sobic.006G008700
  PPi + APS => ATP + Sulfate + H+
Sulfite oxidase (EC 1.8.3.1)
  genes: Sobic.007G194300, Sobic.009G043500
  H2O + O2 + Sulfite => H2O2 + Sulfate + H+
Adenylyl-sulfate reductase [glutathione] (EC 1.8.4.9)
  genes: Sobic.002G314300
  AMP + H+ + Sulfite + Oxidized glutathione <=> 2 GSH + APS
Ferredoxin--sulfite reductase (EC 1.8.7.1)
  genes: Sobic.009G189400
  3 H2O + H2S + 6 Oxidized-ferredoxins <=> 6 H+ + Sulfite + 6 Reduced-ferredoxins

Class: Cofactors; Other; other

MetaCyc pathways covered: sulfite oxidation IV; sulfate activation for sulfonation; assimilatory sulfate reduction II